Organism: Coffea canephora
Source: MapMan bin assignment (PLAZA 5.0)

Genes assigned to this bin (6):
Cc06_g05390, Cc06_g12040, Cc02_g00930, Cc02_g36500, Cc10_g07650, Cc07_g07350

MapMan bin: RNA biosynthesis > transcriptional regulation > GRF-GIF transcription factor complex > component GRF
Identifier: 15.5.50.1
Parent bin: RNA biosynthesis > transcriptional regulation > GRF-GIF transcription factor complex
